L-serine biosynthesis in Niallia taxi

Class: Amino-acid biosynthesis. Proteins placed by automatic annotation (unreviewed entries).

Sub-pathway: L-serine from 3-phospho-D-glycerate
Step 1 of 3: phosphoglycerate dehydrogenase (EC 1.1.1.95); 2-oxoglutarate reductase (EC 1.1.1.399). Genes: EM808_02795 (A0A437KGN0)
  (2R)-3-phosphoglycerate + NAD(+) = 3-phosphooxypyruvate + NADH + H(+) [RHEA:12641]
  (R)-2-hydroxyglutarate + NAD(+) = 2-oxoglutarate + NADH + H(+) [RHEA:49612]
Step 2 of 3: phosphoserine transaminase (EC 2.6.1.52). Genes: serC (EM808_04275, A0A3S2W7A7)
  O-phospho-L-serine + 2-oxoglutarate = 3-phosphooxypyruvate + L-glutamate [RHEA:14329]
  4-(phosphooxy)-L-threonine + 2-oxoglutarate = (R)-3-hydroxy-2-oxo-4-phosphooxybutanoate + L-glutamate [RHEA:16573]
